Molybdopterin biosynthesis in Marinomonas spartinae

Class: Cofactor biosynthesis. Proteins placed by automatic annotation (unreviewed entries).

Member: molybdopterin synthase (EC 2.8.1.12). Genes: moaE (MSP8886_04133, A0A1A8TSZ9)
  2 [molybdopterin-synthase sulfur-carrier protein]-C-terminal-Gly-aminoethanethioate + cyclic pyranopterin phosphate + H2O = molybdopterin + 2 [molybdopterin-synthase sulfur-carrier protein]-C-terminal Gly-Gly + 2 H(+) [RHEA:26333]
Member: molybdopterin molybdotransferase (EC 2.10.1.1). Genes: moeA (MSP8886_03411, A0A1A8TNY3)
  adenylyl-molybdopterin + molybdate = Mo-molybdopterin + AMP + H(+) [RHEA:35047]
Member: GTP 3',8-cyclase (EC 4.1.99.22). Genes: moaA (MSP8886_03409, A0A1A8TQW8)
  GTP + AH2 + S-adenosyl-L-methionine = (8S)-3',8-cyclo-7,8-dihydroguanosine 5'-triphosphate + 5'-deoxyadenosine + L-methionine + A + H(+) [RHEA:49576]
Member: cyclic pyranopterin monophosphate synthase (EC 4.6.1.17). Genes: moaC (MSP8886_04131, A0A1A8TVP2)
  (8S)-3',8-cyclo-7,8-dihydroguanosine 5'-triphosphate = cyclic pyranopterin phosphate + diphosphate [RHEA:49580]
Other members. Genes: moaB (MSP8886_03410, A0A1A8TRL7)
